L-leucine biosynthesis

Organism: Medicago truncatula
Source: MtruncatulaCyc table of 20230103 (computationally predicted pathway/genome database)

Steps:
1. acetyl-CoA + 3-methyl-2-oxobutanoate + H2O => (2S)-2-isopropylmalate + coenzyme A + H+ (EC 2.3.3.13; 2-ISOPROPYLMALATESYN-RXN)
   enzyme: 2-isopropylmalate synthase, encoded by MtrunA17_Chr1g0213481
2. (2S)-2-isopropylmalate <=> 2-isopropylmaleate + H2O (EC 4.2.1.33; 3-ISOPROPYLMALISOM-RXN)
   enzyme: 3-isopropylmalate dehydratase, encoded by MtrunA17_Chr1g0168711, MtrunA17_Chr1g0186091, MtrunA17_Chr4g0003691
3. 2-isopropylmaleate + H2O <=> (2R,3S)-3-isopropylmalate (EC 4.2.1.33; RXN-8991)
   enzyme: 3-isopropylmalate dehydratase, encoded by MtrunA17_Chr1g0168711, MtrunA17_Chr1g0186091, MtrunA17_Chr4g0003691
4. (2R,3S)-3-isopropylmalate + NAD+ => (2S)-2-isopropyl-3-oxosuccinate + NADH + H+ (EC 1.1.1.85; 3-ISOPROPYLMALDEHYDROG-RXN)
   enzyme: 3-isopropylmalate dehydrogenase, encoded by MtrunA17_Chr2g0333571
5. H+ + (2S)-2-isopropyl-3-oxosuccinate => 4-methyl-2-oxopentanoate + CO2 (RXN-7800; spontaneous)
6. L-glutamate + 4-methyl-2-oxopentanoate <=> L-leucine + 2-oxoglutarate (EC 2.6.1.6, 2.6.1.42; BRANCHED-CHAINAMINOTRANSFERLEU-RXN)
   enzyme: leucine transaminase, encoded by MtrunA17_Chr1g0191561, MtrunA17_Chr1g0192191, MtrunA17_Chr3g0135321, MtrunA17_Chr4g0049231, MtrunA17_Chr4g0049241, MtrunA17_Chr5g0400811, MtrunA17_Chr5g0413091, MtrunA17_Chr5g0413101, MtrunA17_Chr7g0264251

Genes (14): MtrunA17_Chr1g0213481, MtrunA17_Chr1g0168711, MtrunA17_Chr1g0186091, MtrunA17_Chr4g0003691, MtrunA17_Chr2g0333571, MtrunA17_Chr1g0191561, MtrunA17_Chr1g0192191, MtrunA17_Chr3g0135321, MtrunA17_Chr4g0049231, MtrunA17_Chr4g0049241, MtrunA17_Chr5g0400811, MtrunA17_Chr5g0413091, MtrunA17_Chr5g0413101, MtrunA17_Chr7g0264251

Identifier: LEUSYN-PWY
Pathway class: L-leucine Biosynthesis
Part of: superpathway of branched chain amino acid biosynthesis
Linked pathways: 3-methyl-2-oxobutanoate -> L-valine biosynthesis
Evidence in the reference record: experimental

Summary (from the reference record of this pathway):
All three branched-chain amino acids, leucine, isoleucine and valine, are essential amino acids, which human and animals must obtain from their diet. The biosynthesis pathways in plants are largely inferred from microbial pathways. Valine and leucine are both derived from pyruvate. Their biosynthesis shares the same initial steps. On the other hand, isoleucine is derived from threonine. However, the isoleucine biosynthesis pathway is almost parallel to valine biosynthesis, except for its first step which involves a threonine deaminase. These two pathways share four common enzymes, each enzyme has dual substrate specificity. Many steps in the branched-chain amino acid biosynthesis pathways are commercially significant targets for herbicides. They include threonine deaminase, acetolactate synthase, and ketol-acid reductoisomerase. This pathway occurs in plastids.
